Iron-sulfur cluster biosynthesis in Pontibacter arcticus

Class: Cofactor biosynthesis. Proteins placed by automatic annotation (unreviewed entries).

Member: cysteine desulfurase (EC 2.8.1.7). Genes: iscS (DP923_12995, A0A364RCN0)
  (sulfur carrier)-H + L-cysteine = (sulfur carrier)-SH + L-alanine [RHEA:43892]
